Organism: Galdieria sulphuraria
Source: MapMan bin assignment (Mercator4 X4, Ensembl Plants 39)

Ubiquitylated cargo adaptors (1):
- Gasu_35500 (uncharacterized protein)

Deubiquitination (1):
- Gasu_11600 (STAM-binding protein)

Retromer complex (3):
- Gasu_18010 (vacuolar sorting protein 29)
- Gasu_53940 (Vps35 protein)
- Gasu_56420 (vacuolar protein sorting 26, vps26-like protein)

MapMan bin: Vesicle trafficking > endomembrane trafficking > protein recycling
Identifier: 22.6.5
Parent bin: Vesicle trafficking > endomembrane trafficking
Child terms with annotated genes: Vesicle trafficking > endomembrane trafficking > protein recycling > ubiquitylated cargo adaptors (1); Vesicle trafficking > endomembrane trafficking > protein recycling > deubiquitination (1); Vesicle trafficking > endomembrane trafficking > protein recycling > Retromer protein recycling complex (3)
